Dimethylallyl diphosphate biosynthesis in Azospirillum cavernae

Class: Isoprenoid biosynthesis. Proteins placed by automatic annotation (unreviewed entries).

Sub-pathway: dimethylallyl diphosphate from (2E)-4-hydroxy-3-methylbutenyl diphosphate
Step 1 of 1: 4-hydroxy-3-methylbut-2-enyl diphosphate reductase (EC 1.17.7.4). Genes: ispH (D3877_06990, A0A418W2P1)
  isopentenyl diphosphate + 2 oxidized [2Fe-2S]-[ferredoxin] + H2O = (2E)-4-hydroxy-3-methylbut-2-enyl diphosphate + 2 reduced [2Fe-2S]-[ferredoxin] + 2 H(+) [RHEA:24488]
  dimethylallyl diphosphate + 2 oxidized [2Fe-2S]-[ferredoxin] + H2O = (2E)-4-hydroxy-3-methylbut-2-enyl diphosphate + 2 reduced [2Fe-2S]-[ferredoxin] + 2 H(+) [RHEA:24825]
